Sec pathway in Yersinia pestis CO92

Genome GCF_000009065.1 (Gammaproteobacteria); 7 of 9 orthologous groups present.

- SecA, Preprotein translocase subunit SecA (COG0653): YPO_RS03810 (WP_002210426.1, 904 aa)
- SecB, Preprotein translocase subunit SecB (COG1952): YPO_RS01370 (WP_002208976.1, 158 aa)
- SecE, Preprotein translocase subunit SecE (COG0690): YPO_RS19790 (WP_002210670.1, 127 aa)
- SecG, Protein translocase subunit SecG (COG1314): YPO_RS18465 (WP_002210190.1, 111 aa)
- Srp, Signal recognition particle GTPase Srp/Ffh (COG0541): YPO_RS17415 (WP_002209456.1, 453 aa)
- FtsY, Signal recognition particle GTPase FtsY (COG0552): YPO_RS20150 (WP_002230068.1, 541 aa)
- YidC, Membrane protein insertase Oxa1/YidC/SpoIIIJ (COG0706): YPO_RS21610 (WP_002220739.1, 546 aa)
Not found in this genome: SecY (COG0201), Oxa1 (COG1422)
